Exopolysaccharide biosynthesis - Pseudoalteromonas shioyasakiensis
KEGG pathway psho00543
Organism: Pseudoalteromonas shioyasakiensis (Prokaryotes > Bacteria > other Gammaproteobacteria > Pseudoalteromonas)
Projected from a reference pathway through KEGG orthologs, so not all of it need apply to this organism.
Class: Metabolism > Glycan biosynthesis and metabolism

Extracellular polysaccharides or exopolysaccharides (EPS) are diverse macromolecules synthesized by microorganisms and secreted into the surrounding environment. Major parts of biofilms for bacterial communities are formed by exopolysaccharides, such as colonic acid, alginate, Psl polysaccharide, poly-N-acetyl-glucosamine and vibrio polysaccharide. Other examples of EPSs include amylovoran and stewartan in plant-pathogenic bacteria, as well as industrially used xanthan.

## Genes
- KQ246_12270: WecB/TagA/CpsF family glycosyltransferase [K02852; EC 2.4.1.180]
- KQ246_12320: TDP-N-acetylfucosamine:lipid II N-acetylfucosaminyltransferase [K12582; EC 2.4.1.325]
- cysE (KQ246_10510): serine O-acetyltransferase [K00640; EC 2.3.1.30]
